UMP biosynthesis via salvage pathway in Thermococcus barossii

Class: Pyrimidine metabolism. Proteins placed by automatic annotation (unreviewed entries).

Sub-pathway: uracil from uridine (phosphorylase route)
Step 1 of 1: uridine phosphorylase (EC 2.4.2.3); pyrimidine-nucleoside phosphorylase (EC 2.4.2.2). Genes: A3L01_01360 (A0A2Z2MCA4)
  uridine + phosphate = alpha-D-ribose 1-phosphate + uracil [RHEA:24388]

Sub-pathway: UMP from uracil
Step 1 of 1: uracil phosphoribosyltransferase (EC 2.4.2.9). Genes: upp (A3L01_01580, A0A2Z2MBV3)
  UMP + diphosphate = 5-phospho-alpha-D-ribose 1-diphosphate + uracil [RHEA:13017]
